Galactose metabolism in Thioalkalivibrio halophilus

Class: Carbohydrate metabolism. Proteins placed by automatic annotation (unreviewed entries).

Member: UDP-glucose 4-epimerase (EC 5.1.3.2). Genes: B1A74_00105 (A0A1V3A248)
  UDP-alpha-D-glucose = UDP-alpha-D-galactose [RHEA:22168]
